One subsystem of EMBL GEMs Oleispira antarctica RB 8, a genome-scale metabolic model of Oleispira antarctica RB 8: 11 reactions and 2 genes.
The model file names no subsystems; reactions are grouped by the subsystem or pathway that their identifiers have in BiGG, VMH, KEGG or MetaCyc, so a group may be only a fragment of its pathway.

- L-Glutamate + 2 Oxoadipate ⇌ 2-Oxoglutarate + L 2 Aminoadipate in the cytosol. 2 aminoadipate transaminase (EC 2.6.1.39), no gene assigned.
- 2-Oxoglutarate + D-Lysine ⇌ D-Glutamate + 6-Amino-2-oxohexanoate in the cytosol. D Lysine2 oxoglutarate aminotransferase, no gene assigned.
- 6-Amino-2-oxohexanoate ⇌ H2O + Delta1-Piperideine-2-carboxylate in the cytosol. PPD2CSPp spontaneous cyclization reaction, no gene assigned.
- H+ + Nicotinamide adenine dinucleotide phosphate - reduced + Delta1-Piperideine-2-carboxylate → Nicotinamide adenine dinucleotide phosphate + L-Pipecolate in the cytosol. L PipecolateNADP 2 oxidoreductase (EC 1.5.1.21), no gene assigned.
- O2 + L-Pipecolate → H+ + Hydrogen peroxide + 2,3,4,5-Tetrahydropyridine-2-carboxylate in the cytosol. L Pipecolateoxygen 1 6 oxidoreductase (EC 1.5.3.7), no gene assigned.
- H+ + H2O + 2,3,4,5-Tetrahydropyridine-2-carboxylate ⇌ L 2 Aminoadipate 6 semialdehyde in the cytosol. AAPSAS (EC 1.2.1.31, 1.4.1.18), no gene assigned.
- H2O + Nicotinamide adenine dinucleotide + L 2 Aminoadipate 6 semialdehyde → 2 H+ + Nicotinamide adenine dinucleotide - reduced + L 2 Aminoadipate in the cytosol. L-aminoadipate-semialdehyde dehydrogenase (NADH) (EC 1.2.1.31), no gene assigned.
- L-Lysine ⇌ D-Lysine in the cytosol. Lysine racemase (EC 5.1.1.9), no gene assigned.
- H+ + 2 Oxoadipate + Lipoamide → CO2 + S-Glutaryldihydrolipoamide in the cytosol. 2 Oxoadipatelipoamde 2 oxidoreductase decarboxylating and acceptor succinylating (EC 1.2.4.2), encoded by WP_046008883.1.
- Coenzyme A + S-Glutaryldihydrolipoamide → Dihydrolipoamide + Glutaryl-CoA in the cytosol. Glutaryl CoAdihydrolipoamide S succinyltransferase (EC 2.3.1.61), encoded by WP_046008882.1.
- Flavin adenine dinucleotide oxidized + H+ + Glutaryl-CoA → Crotonoyl-CoA + CO2 + Flavin adenine dinucleotide reduced in the cytosol. Glutaryl-CoA dehydrogenase (citosol) (EC 1.3.99.7), no gene assigned.

Genes: WP_046008882.1, WP_046008883.1

Subsystem: Lysine metabolism